# Septin6
Organism: Mus musculus (translated from human by orthology)
Evidence: text mining, prediction, high-throughput screens or automatic expansion of pathway diagrams; not curated as such by hand
Identifier: Q9R1T4
Protein name: Septin-6

Text-mined or predicted regulation:
Transcription factors without a cited paper, each regulates transcription of Septin6: Cebpa, Ctcf, E2f1, Ets1, Fos, Foxa1, Gata3, Mitf, Spi1, Stat1, Tal1, Tfap2c [PAZAR, DoRothEA confidence D]; Esr1 [JASPAR, PAZAR, DoRothEA confidence C]; Meis1, Myb, Pax5, Tbx21 [ReMap, DoRothEA confidence D]